Organism: Acinetobacter gyllenbergii CIP 110306 = MTCC 11365. Proteins placed by automatic annotation (unreviewed entries).

Other members. Genes: lspA (F957_03477, A0A829HF31)

Pathway: lipoprotein biosynthesis (signal peptide cleavage) (protein modification) in Acinetobacter gyllenbergii CIP 110306 = MTCC 11365.
